Cadherin signaling - Apostichopus japonicus (Japanese sea cucumber)
KEGG pathway ajj04519
Organism: Apostichopus japonicus (Japanese sea cucumber) (Eukaryotes > Animals > other Deuterostomes > Echinoderms)
Genes are placed on KEGG's reference pathway by orthology. The organism may not use every step.
Only part of this genome's gene assignments is listed here.

[Interactions and regulation (reference wiring, genes placed by orthology)]
The complex of 139982180 [NCKAP1] + 139979676 [CYFIP] activates 139963426 [ARPC5] group (139963426 [ARPC5], 139961202 [ARPC4], 139981605 [ARPC3], 139959590 [ARPC1A_B], 139964913 [ACTR3], 139971547 [ACTR2], 139958552 [ARPC2]).
139963426 [ARPC5] group activates 139958631 [ACTB_G1] group (139958631 [ACTB_G1], 139958749 [ACTB_G1], 139958750 [ACTB_G1], 139958906 [ACTB_G1], 139958907 [ACTB_G1], 139959046 [ACTB_G1], 139959052 [ACTB_G1], 139959728 [ACTB_G1], 139967601 [ACTB_G1], 139985135 [ACTB_G1]).
139962045 [WNT16] group (139962045 [WNT16], 139976108 [WNT4], 139978724 [WNT4], 139965016 [WNT1], 139961776 [WNT2], 139961658 [WNT5], 139965018 [WNT6], 139961645 [WNT7], 139968847 [WNT8], 139964454 [WNT10], 139965017 [WNT9]) activates 139962793 [FZD9_10] group (139962793 [FZD9_10], 139964822 [FZD5_8], 139964637 [FZD1_7], 139962985 [FZD4]).
139962793 [FZD9_10] group activates 139976338 [DVL].
139976338 [DVL] inhibits the complex of 139977252 [GSK3B] + 139959902 [AXIN1].
139982363 [CTNND2] activates 139964160 [VAV].
139982363 [CTNND2] inhibits 139962240 [RHOA]/139962241 [RHOA].
139964160 [VAV] activates 139976508 [CDC42] and 139959559 [RAC1] group (139959559 [RAC1], 139960688 [RAC1], 139963606 [RAC1], 139964251 [RAC1], 139964252 [RAC1], 139964254 [RAC1], 139964255 [RAC1], 139964256 [RAC1], 139974837 [RAC1], 139963607 [RAC3]).
139962240 [RHOA]/139962241 [RHOA] activates 139973459 [ROCK2].
139973459 [ROCK2] indirectly activates 139968838 [IKBKB].
139964693 [CTNNB1] indirectly activates 139964693 [CTNNB1].
139964693 [CTNNB1] dissociates from 139967721 [CTNNA].
139964693 [CTNNB1] activates the complex of 139968845 [TCF7L2] + 139980161 [EP300].
139967721 [CTNNA] inhibits 139968838 [IKBKB].
139977252 [GSK3B] inhibits 139964693 [CTNNB1] by phosphorylation.
139959902 [AXIN1] activates the complex of 139977252 [GSK3B] + 139967374 [CSNK1A]/139967807 [CSNK1A].
139964693 [CTNNB1] binds 139967721 [CTNNA].
139967721 [CTNNA] binds 139964733 [AJUBA], 139958631 [ACTB_G1] group and 139963132 [AF6]/139983754 [VCL]/139972093 [ACTN1_4].
139967721 [CTNNA] activates 139981578 [NF2].
139964733 [AJUBA] indirectly activates the complex of 139977531 [TEAD] + 139975372 [YAP1].
139964733 [AJUBA] inhibits the complex of 139962467 [LATS1_2] + 139968758 [MOB1].
The complex of 139962467 [LATS1_2] + 139968758 [MOB1] inhibits the complex of 139977531 [TEAD] + 139975372 [YAP1] by phosphorylation.
139963132 [AF6]/139983754 [VCL]/139972093 [ACTN1_4] binds 139958631 [ACTB_G1] group.
139981578 [NF2] activates 139971264 [SAV1].
139971264 [SAV1] activates 139962467 [LATS1_2] by phosphorylation.
139979800 [PCDHD1] inhibits 139960324 [PPP1C]/139980952 [PPP1C]/139980953 [PPP1C] and 139964693 [CTNNB1].
139980530 [TAO] activates 139959855 [MAP2K3] by phosphorylation.
139959855 [MAP2K3] activates 139961954 [P38] by phosphorylation.
139961954 [P38] activates 139980530 [TAO].
139964576 [EGFR]/139965011 [EGFR]/139965012 [EGFR] indirectly activates 139981113 [RRAS2]/139958357 [MRAS]/139982370 [KRAS].
139978253 [MAP2K1] activates 139980870 [ERK] by phosphorylation.
The complex of 139982180 [NCKAP1] + 139979676 [CYFIP] activates 139963426 [ARPC5] group.
139958631 [ACTB_G1] group indirectly activates 139979992 [GABRA]/139979941 [GABRB].
139969025 [PCDH15] binds 139966323 [LHFPL]/139974812 [LHFPL].
139969848 [USH1C] binds 139958688 [MYO1] group (139958688 [MYO1], 139966569 [MYO1], 139978157 [MYO1], 139975426 [MYO7A]).
139962045 [WNT16] group activates 139962793 [FZD9_10] group.
139962793 [FZD9_10] group indirectly activates 139964693 [CTNNB1].
139964693 [CTNNB1] activates the complex of 139968845 [TCF7L2] + 139980161 [EP300].
139979487 [DCHS1_2] binds 139980095 [FAT4].
139980095 [FAT4] binds 139971154 [MPP5].
139961705 [CELSR1] binds the complex of 139961705 [CELSR1] + 139977031 [VANGL].
139979885 [FAT1_3] binds 139982180 [NCKAP1]/139979676 [CYFIP].
139977031 [VANGL] activates 139961960 [PRICKLE].
139961658 [WNT5] activates the complex of 139961705 [CELSR1] + 139962793 [FZD9_10] group.
The complex of 139961705 [CELSR1] + 139962793 [FZD9_10] group activates the complex of 139976338 [DVL] + 139962808 [ANKRD6].
The complex of 139976338 [DVL] + 139962808 [ANKRD6] activates 139971903 [DAAM].
The complex of 139976338 [DVL] + 139962808 [ANKRD6] indirectly activates 139959559 [RAC1] group.
139971903 [DAAM] dissociates from 139962240 [RHOA]/139962241 [RHOA].
139962240 [RHOA]/139962241 [RHOA] indirectly activates 139968661 [JNK].
139959559 [RAC1] group indirectly activates 139968661 [JNK].

[Genes]
139961776: wingless-type MMTV integration site family, member 2 [K00182]
139976108: protein Wnt-4-like [K00408]
139978724: protein Wnt-4-like [K00408]
139961658: wingless-type MMTV integration site family, member 5 [K00444]
139965018: wingless-type MMTV integration site family, member 6 [K00445]
139961645: wingless-type MMTV integration site family, member 7 [K00572]
139968847: protein Wnt-8b-like [K00714]
139965017: wingless-type MMTV integration site family, member 9 [K01064]
139964454: wingless-type MMTV integration site family, member 10 [K01357]
139962045: wingless-type MMTV integration site family, member 16 [K01558]
139964693: catenin beta 1 [K02105]
139959902: axin 1 [K02157]
139976338: segment polarity protein dishevelled [K02353]
139962985: frizzled 4 [K02354]
139964822: frizzled 5/8 [K02375]
139964637: frizzled 1/7 [K02432]
139962793: frizzled 9/10 [K02842]
139977252: glycogen synthase kinase-3 beta-like isoform X1 [K03083; EC 2.7.11.26]
139965016: wingless-type MMTV integration site family, member 1 [K03209]
139964576: epidermal growth factor receptor-like isoform X1 [K04361; EC 2.7.10.1]
139965011: epidermal growth factor receptor-like [K04361; EC 2.7.10.1]
139965012: epidermal growth factor receptor-like isoform X1 [K04361; EC 2.7.10.1]
139961525: uncharacterized protein isoform X1 [K04362; EC 2.7.10.1]
139977428: uncharacterized protein isoform X1 [K04362; EC 2.7.10.1]
139977468: fibroblast growth factor receptor 2-like [K04362; EC 2.7.10.1]
139977569: uncharacterized protein isoform X1 [K04362; EC 2.7.10.1]
139978910: uncharacterized protein [K04362; EC 2.7.10.1]
139978253: dual specificity mitogen-activated protein kinase kinase 1-like [K04368; EC 2.7.12.2]
139980870: mitogen-activated protein kinase 1-like [K04371; EC 2.7.11.24]
139959559: ras-related protein Rac1 [K04392]
139960688: ras-related C3 botulinum toxin substrate 2-like [K04392]
139963606: ras-related C3 botulinum toxin substrate 1-like [K04392]
139964251: ras-related C3 botulinum toxin substrate 1-like isoform X1 [K04392]
139964252: ras-related C3 botulinum toxin substrate 1-like [K04392]
139964254: ras-related C3 botulinum toxin substrate 1-like [K04392]
139964255: ras-related C3 botulinum toxin substrate 1-like [K04392]
139964256: ras-related C3 botulinum toxin substrate 1-like [K04392]
139974837: ras-related C3 botulinum toxin substrate 2-like isoform X1 [K04392]
139976508: cdc42 homolog [K04393]
139980530: serine/threonine-protein kinase TAO1-like isoform X1 [K04429; EC 2.7.11.1]
139959855: dual specificity mitogen-activated protein kinase kinase 6-like [K04432; EC 2.7.12.2]
139968661: stress-activated protein kinase JNK-like [K04440; EC 2.7.11.24]
139961954: mitogen-activated protein kinase 14B-like [K04441; EC 2.7.11.24]
139968845: transcription factor 7-like 2 [K04491]
139980161: CREB-binding protein-like isoform X1 [K04498; EC 2.3.1.48]
139970645: presenilin 1 [K04505; EC 3.4.23.-]
139977031: vang-like [K04510]
139961960: prickle [K04511]
139971903: disheveled-associated activator of morphogenesis 1-like isoform X1 [K04512]
139962240: ras-like GTP-binding protein RHO isoform X1 [K04513]
139962241: ras-like GTP-binding protein RHO [K04513]
139961705: cadherin EGF LAG seven-pass G-type receptor 1 [K04600]
139961870: hepatocyte growth factor receptor-like [K05099; EC 2.7.10.1]
139975156: tyrosine-protein kinase RYK-like [K05128; EC 2.7.10.1]
139979992: gamma-aminobutyric acid receptor subunit alpha [K05175]
139979941: gamma-aminobutyric acid receptor subunit alpha-6-like isoform X1 [K05181]
139967721: catenin alpha [K05691]
139958631: actin-like [K05692]
139958749: actin, non-muscle 6.2-like isoform X1 [K05692]
139958750: actin, non-muscle 6.2-like [K05692]
139958906: actin, non-muscle 6.2 [K05692]
139958907: actin, non-muscle 6.2-like [K05692]
139959046: actin, non-muscle 6.2-like [K05692]
139959052: actin, non-muscle 6.2-like [K05692]
139959728: actin-5C-like [K05692]
139967601: actin, cytoskeletal [K05692]
139985135: actin, non-muscle 6.2-like [K05692]
139972093: alpha-actinin-like isoform X1 [K05699]
139983754: vinculin-like isoform X1 [K05700]
139963132: afadin [K05702]
139974328: focal adhesion kinase 1-like isoform X1 [K05725; EC 2.7.10.2]
139964160: guanine nucleotide exchange factor VAV [K05730]
139979676: cytoplasmic FMR1 interacting protein [K05749]
139982180: NCK-associated protein 1 [K05750]
139963426: actin related protein 2/3 complex, subunit 5 [K05754]
139961202: actin related protein 2/3 complex, subunit 4 [K05755]
139981605: actin related protein 2/3 complex, subunit 3 [K05756]
139959590: actin related protein 2/3 complex, subunit 1A/1B [K05757]
139958552: actin related protein 2/3 complex, subunit 2 [K05758]
139971154: MAGUK p55 subfamily member 5 [K06091]
139977365: presenilin enhancer 2 [K06170]
139977349: nicastrin [K06171]
139979095: gamma-secretase subunit APH-1 [K06172]
139960324: serine/threonine-protein phosphatase PP1-beta-like [K06269; EC 3.1.3.16]
139980952: serine/threonine-protein phosphatase PP1-gamma catalytic subunit B [K06269; EC 3.1.3.16]
139980953: serine/threonine-protein phosphatase alpha-2 isoform [K06269; EC 3.1.3.16]
139981692: 14-3-3 protein epsilon-like [K06630]
139968758: MOB kinase activator 1 [K06685]
139966998: disintegrin and metalloproteinase domain-containing protein 10-like [K06704; EC 3.4.24.81]
139967038: disintegrin and metalloproteinase domain-containing protein 10-like [K06704; EC 3.4.24.81]
139968838: inhibitor of nuclear factor kappa-B kinase subunit beta-like [K07209; EC 2.7.11.10]
139982370: GTPase KRas [K07827]
139981113: ras-related protein R-Ras2-like [K07830]
139958357: Ras-related protein M-Ras [K07831]
139963607: Ras-related C3 botulinum toxin substrate 3 [K07861]
139962467: uncharacterized protein isoform X1 [K08791; EC 2.7.11.1]
139967374: casein kinase I-like [K08957; EC 2.7.11.1]
139967807: casein kinase I-like [K08957; EC 2.7.11.1]
139977531: transcriptional enhancer factor [K09448]
139958688: unconventional myosin-Id-like isoform X1 [K10356]
139966569: unconventional myosin-Ib-like isoform X1 [K10356]
139978157: unconventional myosin-Ie-like isoform X1 [K10356]
139975426: myosin VIIa [K10359]
139984216: 14-3-3 protein zeta-like isoform X1 [K16197]
139984217: 14-3-3-like protein [K16197]
139979800: protocadherin delta 1 [K16498]
139969025: protocadherin-15 [K16500]
139979885: protocadherin Fat 1-like isoform X1 [K16506]
139979487: protocadherin-16/23 [K16507]
139980095: protocadherin Fat 4 [K16669]
139964733: LIM domain-containing protein [K16682]
139981578: merlin [K16684]
139971264: scaffold protein salvador [K16686]
139975372: transcriptional coactivator YAP1 [K16687]
139971547: actin-related protein 2-A [K17260]
139973459: rho-associated protein kinase 2-like isoform X1 [K17388; EC 2.7.11.39]
139964913: actin-related protein 3-A [K18584]
139962808: ankyrin repeat domain-containing protein 6 [K21435]
139969848: harmonin [K21877]
139982363: catenin delta-2 [K23491]
139966323: LHFPL tetraspan subfamily member 2 protein-like [K23893]
139974812: LHFPL tetraspan subfamily member 6 protein-like [K23893]
